358742.4 (emmamglass/ProbioticsAndWomensHealth): Chlorocyclohexane and chlorobenzene degradation
Organism: Enterocloster aldenensis
11 reactions and 6 genes.
The model file names no subsystems; reactions are grouped by the subsystem or pathway that their identifiers have in BiGG, VMH, KEGG or MetaCyc, so a group may be only a fragment of its pathway.
Gene identifiers with a prefix, such as dpg:DESPIGER_0862, appear to be sequence matches in KEGG and can belong to other species.

- trans-4-Carboxymethylenebut-2-en-4-olide + H2O <=> Maleylacetate + H+ in the cytosol. 4-carboxymethylenebut-2-en-4-olide lactonohydrolase (EC 3.1.1.45), encoded by dpg:DESPIGER_0862.
- 4-Carboxymethylenebut-2-en-4-olide + H2O <=> H+ + Maleylacetate in the cytosol. 4-Carboxymethylenebut-2-en-4-olide lactonohydrolase (EC 3.1.1.45), encoded by dpg:DESPIGER_0862.
- 2,5-Dichloro-carboxymethylenebut-2-en-4-olide + H2O => 2,5-Dichloro-4-oxohex-2-enedioate + H+ in the cytosol. 4-carboxymethylenebut-2-en-4-olide lactonohydrolase (EC 3.1.1.45), encoded by dpg:DESPIGER_0862.
- 2,3,5-Trichlorodienelactone + H2O => 2,3,5-Trichloromaleylacetate + H+ in the cytosol. 2,3,5-trichlorodienelactone lactonohydrolase (EC 3.1.1.45), encoded by dpg:DESPIGER_0862.
- Chloroacetic acid + H2O <=> Cl- + H+ + Glycolate in the cytosol. Chloroacetic acid halidohydrolase (EC 3.8.1.2, 3.8.1.3), encoded by mrh:MycrhN_1614 or lacy:A4V08_19080 or pel:SAR11G3_00833.
- 2,4,5-Trichloro-2,5-cyclohexadiene-1-ol + H2O <=> 2,5-Dichloro-2,5-cyclohexadiene-1,4-diol + H+ + Cl- in the cytosol. LINB2-RXN (EC 3.8.1.5), encoded by dia:Dtpsy_1592.
- 1,3,4,6-Tetrachloro-1,4-cyclohexadiene + H2O <=> H+ + Cl- + 2,4,5-Trichloro-2,5-cyclohexadiene-1-ol in the cytosol. 1,3,4,6-Tetrachloro-1,4-cyclohexadiene chlorohydrolase (EC 3.8.1.5), encoded by dia:Dtpsy_1592.
- beta-BHC + H2O <=> beta-2,3,4,5,6-Pentachlorocyclohexanol + H+ + Cl- in the cytosol. beta-hexachlorocyclohexane halidohydrolase (EC 3.8.1.5), encoded by dia:Dtpsy_1592.
- H2O + beta-2,3,4,5,6-Pentachlorocyclohexanol <=> beta-2,3,5,6-Tetrachloro-1,4-cyclohexanediol + H+ + Cl- in the cytosol. beta-2,3,4,5,6-Pentachlorocyclohexanol halidohydrolase (EC 3.8.1.5), encoded by dia:Dtpsy_1592.
- 3-Chloro-cis,cis-muconate + H+ <=> Protoanemonin + CO2 + Cl- in the cytosol. rxn03691 (EC 5.5.1.1), encoded by psuu:Psuf_018500.
- Protoanemonin + H2O <=> cis-Acetylacrylate + H+ in the cytosol. Protoanemonin lactonohydrolase (EC 3.1.1.45), encoded by dpg:DESPIGER_0862.